Pathway: Nicotinate and nicotinamide metabolism - Amphimedon queenslandica (sponge)
KEGG pathway aqu00760
Organism: Amphimedon queenslandica (sponge) (Eukaryotes > Animals > other Metazoa > Poriferans)
Genes are placed on KEGG's reference pathway by orthology. The organism may not use every step.
Class: Metabolism > Metabolism of cofactors and vitamins

NAD biosynthesis, aspartate => quinolinate => NAD (module M00115, partly present)
Step 1: L-Aspartate => Iminoaspartate. L-Aspartate + NAD+ <=> Iminoaspartate + NADH + H+ (R07410, EC 1.4.1.21). Catalysed by aspartate dehydrogenase: 100635018, 100635143. Alternatively: L-Aspartate + NADP+ <=> Iminoaspartate + NADPH + H+ (R07407, EC 1.4.1.21). Catalysed by aspartate dehydrogenase: 100635018, 100635143.
Step 2: Iminoaspartate => Quinolinate. Reaction R04292. No gene is listed for this step.
Step 3: Quinolinate => Nicotinate D-ribonucleotide. Nicotinate D-ribonucleotide + Diphosphate + CO2 <=> Quinolinate + 5-Phospho-alpha-D-ribose 1-diphosphate (R03348, EC 2.4.2.19). Catalysed by nicotinate-nucleotide pyrophosphorylase (carboxylating): 100633013.
Step 4: Nicotinate D-ribonucleotide <=> Deamino-NAD+. ATP + Nicotinate D-ribonucleotide <=> Diphosphate + Deamino-NAD+ (R03005, EC 2.7.7.1, 2.7.7.18). Catalysed by nicotinamide mononucleotide adenylyltransferase: 100641117.
Step 5: Deamino-NAD+ => NAD+. ATP + Deamino-NAD+ + L-Glutamine + H2O <=> AMP + Diphosphate + NAD+ + L-Glutamate (R00257, EC 6.3.5.1). Catalysed by NAD+ synthase (glutamine-hydrolysing): 100638335.

Further reactions
* Nicotinate D-ribonucleotide => Nicotinate D-ribonucleoside. Nicotinate D-ribonucleotide + H2O <=> Nicotinate D-ribonucleoside + Orthophosphate (R03346, EC 3.1.3.5). Catalysed by 5'-nucleotidase: 100632230, 100637977, 100642075.
* Nicotinate D-ribonucleoside <=> Nicotinate. Nicotinate D-ribonucleoside + Orthophosphate <=> Nicotinate + alpha-D-Ribose 1-phosphate + H+ (R02295, EC 2.4.2.1). Catalysed by purine-nucleoside phosphorylase: 100635928, 100636351, 100641067, 109580769.
* Nicotinate D-ribonucleoside => Nicotinate D-ribonucleotide. Nicotinate D-ribonucleotide + ADP <=> Nicotinate D-ribonucleoside + ATP (R03347, EC 2.7.1.173). Catalysed by nicotinamide/nicotinate riboside kinase: 109584564.
* NAD+ => Nicotinamide. NAD+ + H2O <=> Nicotinamide + ADP-ribose (R00102, EC 3.2.2.6). Catalysed by ADP-ribosyl cyclase 2: 105312071, 105312710; NAD(+) hydrolase SARM1: 100637671.
* Nicotinamide => 1-Methylnicotinamide. S-Adenosyl-L-methionine + Nicotinamide + H+ <=> S-Adenosyl-L-homocysteine + 1-Methylnicotinamide (R01269, EC 2.1.1.1). Catalysed by nicotinamide N-methyltransferase: 105313139, 105313443, 105313708, 105314477, 105314910.
* Nicotinamide D-ribonucleotide <=> NAD+. ATP + Nicotinamide D-ribonucleotide <=> Diphosphate + NAD+ (R00137, EC 2.7.7.1, 2.7.7.18). Catalysed by nicotinamide mononucleotide adenylyltransferase: 100641117.
* NAD+ => NADP+. ATP + NAD+ <=> ADP + NADP+ (R00104, EC 2.7.1.23). Catalysed by NAD+ kinase: 100640413, 105313775.
* NADP+ => Nicotinamide. NADP+ + Nicotinate <=> Nicotinamide + Nicotinic acid adenine dinucleotide phosphate (R00119, EC 2.4.99.20). Catalysed by ADP-ribosyl cyclase 2: 105312071, 105312710.
* NAD+ => Nicotinamide. NAD+ + Histone N6-acetyl-L-lysine + H2O <=> Nicotinamide + Histone-L-lysine + O-Acetyl-ADP-ribose + H+ (R10633, EC 2.3.1.286). Catalysed by NAD-dependent protein deacetylase sirtuin 1: 100639948; NAD-dependent protein deacetylase sirtuin 2: 100641113, 100641763, 109589498; NAD-dependent protein deacetylase sirtuin 3: 100638465; NAD-dependent protein deacetylase sirtuin 5: 100637022; NAD-dependent protein deacetylase sirtuin 6: 100632211, 100632618, 100636141, 100636500.
* NAD+ => Nicotinamide. NAD+ + Protein N6-acetyl-L-lysine + H2O <=> Nicotinamide + Protein lysine + O-Acetyl-ADP-ribose + H+ (R10634, EC 2.3.1.286). Catalysed by NAD-dependent protein deacetylase sirtuin 1: 100639948; NAD-dependent protein deacetylase sirtuin 2: 100641113, 100641763, 109589498; NAD-dependent protein deacetylase sirtuin 3: 100638465; NAD-dependent protein deacetylase sirtuin 5: 100637022; NAD-dependent protein deacetylase sirtuin 6: 100632211, 100632618, 100636141, 100636500.
* NAD+ <=> NADP+. NADPH + NAD+ + H+ <=> NADP+ + NADH + H+ (R13176, EC 7.1.1.1). Catalysed by proton-translocating NAD(P)+ transhydrogenase: 100633041.
* Nicotinamide D-ribonucleotide <=> Nicotinamide. Nicotinamide D-ribonucleotide + Diphosphate <=> Nicotinamide + 5-Phospho-alpha-D-ribose 1-diphosphate (R01271, EC 2.4.2.12). Catalysed by nicotinamide phosphoribosyltransferase: 100637371, 100638634.
* Nicotinamide D-ribonucleotide => Nicotinamide-beta-riboside. Nicotinamide D-ribonucleotide + H2O <=> Nicotinamide-beta-riboside + Orthophosphate (R02323, EC 3.1.3.5). Catalysed by 5'-nucleotidase: 100632230, 100637977, 100642075.
* Nicotinamide-beta-riboside <=> Nicotinamide. Nicotinamide-beta-riboside + Orthophosphate <=> Nicotinamide + alpha-D-Ribose 1-phosphate (R02294, EC 2.4.2.1). Catalysed by purine-nucleoside phosphorylase: 100635928, 100636351, 100641067, 109580769.
* Nicotinamide-beta-riboside => Nicotinamide D-ribonucleotide. ATP + Nicotinamide-beta-riboside <=> ADP + Nicotinamide D-ribonucleotide (R02324, EC 2.7.1.22). Catalysed by nicotinamide/nicotinate riboside kinase: 109584564.

Modules complete in this genome
* NAD biosynthesis, tryptophan => quinolinate => NAD (M00912)
